Organism: Novosphingobium mathurense. Proteins placed by automatic annotation (unreviewed entries).

Sub-pathway: glutaryl-CoA from L-lysine
Step 6 of 6: dihydrolipoyllysine-residue succinyltransferase (EC 2.3.1.61). Genes: SAMN06295987_101133 (A0A1U6GRQ2)
  N(6)-[(R)-dihydrolipoyl]-L-lysyl-[protein] + succinyl-CoA = N(6)-[(R)-S(8)-succinyldihydrolipoyl]-L-lysyl-[protein] + CoA [RHEA:15213]

Pathway: L-lysine degradation via saccharopine pathway (amino-acid degradation) in Novosphingobium mathurense.
